Glycosaminoglycan biosynthesis - heparan sulfate / heparin - Plecotus auritus (brown big-eared bat)
KEGG pathway pots00534
Organism: Plecotus auritus (brown big-eared bat)
Derived from the reference map by orthology, which does not show that the pathway is active here.
Only part of this genome's gene assignments is listed here.
Class: Metabolism > Glycan biosynthesis and metabolism

Reactions:
  (Xyl)1 (Ser)1 => (Gal)1 (Xyl)1 (Ser)1. UDP-D-galactose + G00154 <=> UDP + G00155 (R05926, EC 2.4.1.133). Catalysed by xylosylprotein 4-beta-galactosyltransferase: B4GALT7 (308252171).
  (Gal)2 (GlcA)1 (GlcNAc)1 (Xyl)1 (Ser)1 => (Gal)2 (GlcA)2 (GlcNAc)1 (Xyl)1 (Ser)1. UDP-D-glucuronate + G00162 <=> UDP + G00163 (R05935, EC 2.4.1.225). Catalysed by glucuronyl/N-acetylglucosaminyl transferase EXT2: EXT2 (308234806).
  G00164 + UDP-D-glucuronate <=> G00165 + UDP (R10138, EC 2.4.1.225). Catalysed by glucuronyl/N-acetylglucosaminyl transferase EXT2: EXT2.
  G00165 + UDP-N-acetyl-D-glucosamine <=> G13062 + UDP (R10139, EC 2.4.1.224). Catalysed by glucuronyl/N-acetylglucosaminyl transferase EXT2: EXT2.

Other genes on the map:
  GLCE (308251606): heparosan-N-sulfate-glucuronate 5-epimerase [K01793; EC 5.1.3.17]
  HS3ST3B1 (308253141): [heparan sulfate]-glucosamine 3-sulfotransferase 3 [K07809; EC 2.8.2.30]
  HS3ST3A1 (308254642): [heparan sulfate]-glucosamine 3-sulfotransferase 3 [K07809; EC 2.8.2.30]

Modules complete in this genome:
  Glycosaminoglycan biosynthesis, heparan sulfate backbone (M00059)
